Ascorbate and aldarate metabolism in Firmicutes bacterium CAG:176 63 11 (metagenomic species pangenome msp_0534)
Subsystem of Gut microbiome atlas model msp_0534, a genome-scale metabolic model of Firmicutes bacterium CAG:176 63 11 (metagenomic species pangenome msp_0534). It holds 4 reactions.
The model file names no subsystems; reactions are grouped by the subsystem or pathway that their identifiers have in BiGG, VMH, KEGG or MetaCyc, so a group may be only a fragment of its pathway.

- D-Glucarate → H2O + 5-Dehydro-4-deoxy-D-glucarate in the cytosol. D-Glucarate hydro-lyase (EC 4.2.1.40), no gene assigned.
- D-Mucic acid → H2O + 5-Dehydro-4-deoxy-D-glucarate in the cytosol. D-galactarate hydro-lyase (EC 4.2.1.42), no gene assigned.
- H2O + L-Galactose 1-phosphate → Phosphate + H+ + L-Galactose in the cytosol. rxn07489 (EC 3.1.3.-), no gene assigned.
- D-Glucarate → H2O + 2-Dehydro-3-deoxy-D-glucarate in the cytosol. D-glucarate hydro-lyase (EC 4.2.1.40), no gene assigned.